Chondroitin sulfate biosynthesis in Chelydra serpentina

Class: Glycan metabolism. Proteins placed by automatic annotation (unreviewed entries).

Member: protein xylosyltransferase (EC 2.4.2.26). Genes: ENSCSRG00000020597.1 (A0A8C3TBL9), ENSCSRG00000017503.1 (A0A8C3XUD0)
  L-seryl-[protein] + UDP-alpha-D-xylose = 3-O-(beta-D-xylosyl)-L-seryl-[protein] + UDP + H(+) [RHEA:50192]
